KEGG_ANAPHASE-PROMOTING_COMPLEX_SUBUNIT_5
Populus trichocarpa, PlantGSEA

anaphase-promoting complex subunit 5

Genes (1):
- Potri.004G081200
